Organism: Nocardia flavorosea. Proteins placed by automatic annotation (unreviewed entries).

Sub-pathway: acetyl-CoA from acetate
Step 1 of 2: acetate kinase (EC 2.7.2.1). Genes: ackA (HGA15_09565, A0A846YBD0)
  acetate + ATP = acetyl phosphate + ADP [RHEA:11352]
Step 2 of 2: phosphate acetyltransferase (EC 2.3.1.8). Genes: pta (HGA15_09570, A0A846YFB3)
  acetyl-CoA + phosphate = acetyl phosphate + CoA [RHEA:19521]

Pathway: acetyl-CoA biosynthesis (metabolic intermediate biosynthesis) in Nocardia flavorosea.
